Steroid degradation - Musicola paradisiaca
KEGG pathway dda00984
Organism: Musicola paradisiaca (Prokaryotes > Bacteria > Enterobacteria > Musicola)
Projected from a reference pathway through KEGG orthologs, so not all of it need apply to this organism.
Class: Metabolism > Xenobiotics biodegradation and metabolism

Reactions
3-[(3aS,4S,5R,7aS)-5-Hydroxy-7a-methyl-1-oxooctahydro-1H-inden-4-yl]-3-oxopropanoyl-CoA => Acetyl-CoA + (3aS,4S,5R,7aS)-5-Hydroxy-7a-methyl-1-oxooctahydro-1H-indene-4-carboxyl-CoA. 3-[(3aS,4S,5R,7aS)-5-Hydroxy-7a-methyl-1-oxooctahydro-1H-inden-4-yl]-3-oxopropanoyl-CoA + CoA <=> (3aS,4S,5R,7aS)-5-Hydroxy-7a-methyl-1-oxooctahydro-1H-indene-4-carboxyl-CoA + Acetyl-CoA (R13479, EC 2.3.1.16). Catalysed by acetyl-CoA acyltransferase: Dd703_2598, Dd703_3748.
9-Carboxy-6-methyl-3,7-dioxononanoyl-CoA => Acetyl-CoA + 7-Carboxy-4-methyl-5-oxoheptanoyl-CoA. 9-Carboxy-6-methyl-3,7-dioxononanoyl-CoA + CoA <=> 7-Carboxy-4-methyl-5-oxoheptanoyl-CoA + Acetyl-CoA (R13483, EC 2.3.1.16). Catalysed by acetyl-CoA acyltransferase: Dd703_2598, Dd703_3748.
3,24-Dioxocholest-4-en-26-oyl-CoA => Propanoyl-CoA + 3-Oxochol-4-en-24-oyl-CoA. 3,24-Dioxocholest-4-en-26-oyl-CoA + CoA <=> 3-Oxochol-4-en-24-oyl-CoA + Propanoyl-CoA (R13467, EC 2.3.1.16). Catalysed by acetyl-CoA acyltransferase: Dd703_2598, Dd703_3748.
3,22-Dioxochol-4-en-24-oyl-CoA => Acetyl-CoA + 3-Oxopregnene-20-carboxyl-CoA. 3,22-Dioxochol-4-en-24-oyl-CoA + CoA <=> 3-Oxopregnene-20-carboxyl-CoA + Acetyl-CoA (R13471, EC 2.3.1.16). Catalysed by acetyl-CoA acyltransferase: Dd703_2598, Dd703_3748.
